IMP biosynthesis via de novo pathway in Lactiplantibacillus fabifermentans DSM 21115

Class: Purine metabolism. Proteins placed by automatic annotation (unreviewed entries).

Sub-pathway: IMP from 5-formamido-1-(5-phospho-D-ribosyl)imidazole-4-carboxamide
Step 1 of 1: IMP cyclohydrolase (EC 3.5.4.10); phosphoribosylaminoimidazolecarboxamide formyltransferase (EC 2.1.2.3). Genes: purH (DY78_GL000226, A0A0R2NNI9)
  IMP + H2O = 5-formamido-1-(5-phospho-D-ribosyl)imidazole-4-carboxamide [RHEA:18445]
  (6R)-10-formyltetrahydrofolate + 5-amino-1-(5-phospho-beta-D-ribosyl)imidazole-4-carboxamide = 5-formamido-1-(5-phospho-D-ribosyl)imidazole-4-carboxamide + (6S)-5,6,7,8-tetrahydrofolate [RHEA:22192]

Sub-pathway: N(1)-(5-phospho-D-ribosyl)glycinamide from 5-phospho-alpha-D-ribose 1-diphosphate
Step 1 of 2: amidophosphoribosyltransferase (EC 2.4.2.14). Genes: purF (DY78_GL000223, A0A0R2NNG2)
  5-phospho-beta-D-ribosylamine + L-glutamate + diphosphate = 5-phospho-alpha-D-ribose 1-diphosphate + L-glutamine + H2O [RHEA:14905]
Step 2 of 2: phosphoribosylamine--glycine ligase (EC 6.3.4.13). Genes: purD (DY78_GL000227, A0A0R2NND6)
  5-phospho-beta-D-ribosylamine + glycine + ATP = N(1)-(5-phospho-beta-D-ribosyl)glycinamide + ADP + phosphate + H(+) [RHEA:17453]

Sub-pathway: N(2)-formyl-N(1)-(5-phospho-D-ribosyl)glycinamide from N(1)-(5-phospho-D-ribosyl)glycinamide (10-formyl THF route)
Step 1 of 1: phosphoribosylglycinamide formyltransferase 1 (EC 2.1.2.2). Genes: purN (DY78_GL000225, A0A0R2NNH6)
  N(1)-(5-phospho-beta-D-ribosyl)glycinamide + (6R)-10-formyltetrahydrofolate = N(2)-formyl-N(1)-(5-phospho-beta-D-ribosyl)glycinamide + (6S)-5,6,7,8-tetrahydrofolate + H(+) [RHEA:15053]

Sub-pathway: 5-amino-1-(5-phospho-D-ribosyl)imidazole from N(2)-formyl-N(1)-(5-phospho-D-ribosyl)glycinamide
Step 1 of 2: phosphoribosylformylglycinamidine synthase (EC 6.3.5.3). Genes: purS (DY78_GL000220, A0A0R2NNB6), purL (DY78_GL000222, A0A0R2NTH7)
  N(2)-formyl-N(1)-(5-phospho-beta-D-ribosyl)glycinamide + L-glutamine + ATP + H2O = 2-formamido-N(1)-(5-O-phospho-beta-D-ribosyl)acetamidine + L-glutamate + ADP + phosphate + H(+) [RHEA:17129]
Step 1 of 2: phosphoribosylformylglycinamidine synthase (EC 6.3.5.3); glutaminase (EC 3.5.1.2). Genes: purQ (DY78_GL000221, A0A0R2NQV6)
  N(2)-formyl-N(1)-(5-phospho-beta-D-ribosyl)glycinamide + L-glutamine + ATP + H2O = 2-formamido-N(1)-(5-O-phospho-beta-D-ribosyl)acetamidine + L-glutamate + ADP + phosphate + H(+) [RHEA:17129]
  L-glutamine + H2O = L-glutamate + NH4(+) [RHEA:15889]
Step 2 of 2: phosphoribosylformylglycinamidine cyclo-ligase (EC 6.3.3.1). Genes: purM (DY78_GL000224, A0A0R2NNH7)
  2-formamido-N(1)-(5-O-phospho-beta-D-ribosyl)acetamidine + ATP = 5-amino-1-(5-phospho-beta-D-ribosyl)imidazole + ADP + phosphate + H(+) [RHEA:23032]

Sub-pathway: 5-amino-1-(5-phospho-D-ribosyl)imidazole-4-carboxylate from 5-amino-1-(5-phospho-D-ribosyl)imidazole (N5-CAIR route)
Step 1 of 2: 5-(carboxyamino)imidazole ribonucleotide synthase (EC 6.3.4.18). Genes: purK (DY78_GL000218, A0A0R2NNE1)
  5-amino-1-(5-phospho-beta-D-ribosyl)imidazole + hydrogencarbonate + ATP = 5-carboxyamino-1-(5-phospho-D-ribosyl)imidazole + ADP + phosphate + 2 H(+) [RHEA:19317]
Step 2 of 2: 5-(carboxyamino)imidazole ribonucleotide mutase (EC 5.4.99.18). Genes: purE (DY78_GL000217, A0A0R2NNK1)
  5-carboxyamino-1-(5-phospho-D-ribosyl)imidazole + H(+) = 5-amino-1-(5-phospho-D-ribosyl)imidazole-4-carboxylate [RHEA:13193]

Sub-pathway: 5-amino-1-(5-phospho-D-ribosyl)imidazole-4-carboxamide from 5-amino-1-(5-phospho-D-ribosyl)imidazole-4-carboxylate
Step 1 of 2: phosphoribosylaminoimidazolesuccinocarboxamide synthase (EC 6.3.2.6). Genes: purC (DY78_GL000219, A0A0R2NS43)
  5-amino-1-(5-phospho-D-ribosyl)imidazole-4-carboxylate + L-aspartate + ATP = (2S)-2-[5-amino-1-(5-phospho-beta-D-ribosyl)imidazole-4-carboxamido]succinate + ADP + phosphate + 2 H(+) [RHEA:22628]
Step 2 of 2: adenylosuccinate lyase (EC 4.3.2.2). Genes: DY78_GL001230 (A0A0R2NNJ1)
  (2S)-2-[5-amino-1-(5-phospho-beta-D-ribosyl)imidazole-4-carboxamido]succinate = 5-amino-1-(5-phospho-beta-D-ribosyl)imidazole-4-carboxamide + fumarate [RHEA:23920]
  N(6)-(1,2-dicarboxyethyl)-AMP = fumarate + AMP [RHEA:16853]
